EMBL GEMs Pontibacillus halophilus JSM 076056 DSM 19796: Central Metabolism
Organism: Pontibacillus halophilus JSM 076056 DSM 19796
3 reactions and 5 genes.
The model file names no subsystems; reactions are grouped by the subsystem or pathway that their identifiers have in BiGG, VMH, KEGG or MetaCyc, so a group may be only a fragment of its pathway.

1. Isobutyryl-CoA mutase, EC 5.4.99.13
   Butanoyl-CoA ⇌ Isobutyryl-CoA  (cytosol)

2. Inositol 2-dehydrogenase, EC 1.1.1.18
   Myo-Inositol + Nicotinamide adenine dinucleotide → H+ + Nicotinamide adenine dinucleotide - reduced + 2-Inosose  (cytosol)
   Genes: WP_026800128.1 or WP_026800589.1 or WP_026800878.1

3. 3-oxoacid CoA-transferase (Succinyl-CoA: acetoacetate), EC 2.8.3.5
   Acetoacetate + Succinyl-CoA → Acetoacetyl-CoA + Succinate  (cytosol)
   Genes: WP_026800966.1 or (WP_026800966.1 and WP_026800967.1)